Adenosylcobalamin biosynthesis in Stenotrophomonas panacihumi

Class: Cofactor biosynthesis. Proteins placed by automatic annotation (unreviewed entries).

Sub-pathway: adenosylcobalamin from cob(II)yrinate a,c-diamide
Step 2 of 7: corrinoid adenosyltransferase (EC 2.5.1.17). Genes: ARC20_12510 (A0A0R0A6U0), ARC20_10370 (A0A0R0ADG0)
  2 cob(II)alamin + reduced [electron-transfer flavoprotein] + 2 ATP = 2 adenosylcob(III)alamin + 2 triphosphate + oxidized [electron-transfer flavoprotein] + 3 H(+) [RHEA:28671]
  2 cob(II)yrinate a,c diamide + reduced [electron-transfer flavoprotein] + 2 ATP = 2 adenosylcob(III)yrinate a,c-diamide + 2 triphosphate + oxidized [electron-transfer flavoprotein] + 3 H(+) [RHEA:11528]
Step 5 of 7: adenosylcobinamide-phosphate guanylyltransferase (EC 2.7.7.62); adenosylcobinamide kinase (EC 2.7.1.156). Genes: ARC20_12490 (A0A0R0A841)
  adenosylcob(III)inamide phosphate + GTP + H(+) = adenosylcob(III)inamide-GDP + diphosphate [RHEA:22712]
  adenosylcob(III)inamide + ATP = adenosylcob(III)inamide phosphate + ADP + H(+) [RHEA:15769]
  adenosylcob(III)inamide + GTP = adenosylcob(III)inamide phosphate + GDP + H(+) [RHEA:15765]
Step 7 of 7: adenosylcobinamide-GDP ribazoletransferase (EC 2.7.8.26). Genes: cobS (ARC20_12475, A0A0R0A6M2)
  alpha-ribazole 5'-phosphate + adenosylcob(III)inamide-GDP = adenosylcob(III)alamin 5'-phosphate + GMP + H(+) [RHEA:23560]
  alpha-ribazole + adenosylcob(III)inamide-GDP = adenosylcob(III)alamin + GMP + H(+) [RHEA:16049]

Sub-pathway: precorrin-2 from uroporphyrinogen III
Step 1 of 1: uroporphyrinogen-III C-methyltransferase (EC 2.1.1.107); precorrin-2 dehydrogenase (EC 1.3.1.76); sirohydrochlorin ferrochelatase (EC 4.99.1.4). Genes: cysG (ARC20_13135, A0A0R0AE28)
  uroporphyrinogen III + 2 S-adenosyl-L-methionine = precorrin-2 + 2 S-adenosyl-L-homocysteine + H(+) [RHEA:32459]
  precorrin-2 + NAD(+) = sirohydrochlorin + NADH + 2 H(+) [RHEA:15613]
  siroheme + 2 H(+) = sirohydrochlorin + Fe(2+) [RHEA:24360]

Not placed at a step:
Member: threonine-phosphate decarboxylase (EC 4.1.1.81). Genes: ARC20_12500 (A0A0R0A6F8)
  O-phospho-L-threonine + H(+) = (R)-1-aminopropan-2-yl phosphate + CO2 [RHEA:11492]
Other members. Genes: ARC20_16145 (A0A0Q9ZXX3), cobD (ARC20_12505, A0A0R0A6W9), cobQ (ARC20_12495, A0A0R0AFF0)
